Streptomycin biosynthesis - Rodentibacter caecimuris
KEGG pathway rhey00521
Organism: Rodentibacter caecimuris (Prokaryotes > Bacteria > other Gammaproteobacteria > Rodentibacter)
The steps and any description are KEGG's general ones. This genome's genes are matched to them by orthology.
Class: Metabolism > Biosynthesis of other secondary metabolites

Streptomycin is an aminocyclitol-aminoglycoside antibiotic produced by Streptomyces griseus. Streptomycin consists of aminocyclitol (streptidine), 6-deoxyhexose (streptose), and N-methyl-L-glucosamine moieties, which are formed by independent biosynthetic pathways. All of the moieties are derived from D-glucose. The streptidine moiety is synthesized via myo-inositol, which is then oxidized at C-1 and transaminated to give scyllo-inosamine. After phosphorylation, the compound is transamidinated by arginine. The same procedure is repeated at the C-3 position. The streptose moiety is made from D-glucose via a dTDP-glucose pathway. The exact biosynthetic route for the N-methyl-L-glucosamine moiety is unknown, though the biosynthetic gene cluster have been proposed.

Reactions
* dTDP-glucose => dTDP-4-oxo-6-deoxy-D-glucose. dTDP-glucose <=> dTDP-4-oxo-6-deoxy-D-glucose + H2O (R06513, EC 4.2.1.46). Catalysed by dTDP-glucose 4,6-dehydratase: rfbB (FEE42_11200).
* 1D-myo-Inositol 3-phosphate => myo-Inositol. 1D-myo-Inositol 3-phosphate + H2O <=> myo-Inositol + Orthophosphate (R01187, EC 3.1.3.25). Catalysed by myo-inositol-1(or 4)-monophosphatase: suhB (FEE42_00250).
* myo-Inositol => 2,4,6/3,5-Pentahydroxycyclohexanone. myo-Inositol + NAD+ <=> 2,4,6/3,5-Pentahydroxycyclohexanone + NADH + H+ (R01183, EC 1.1.1.18). Catalysed by myo-inositol 2-dehydrogenase / D-chiro-inositol 1-dehydrogenase: iolG (FEE42_09995).

Compounds on the reference map, across all species
D-Glucose; D-Glucose 6-phosphate; D-Glucose 1-phosphate; myo-Inositol; Streptomycin; dTDP-4-dehydro-beta-L-rhamnose; 2,4,6/3,5-Pentahydroxycyclohexanone; dTDP-glucose; Streptidine 6-phosphate; Streptomycin 6-phosphate; 1-Amino-1-deoxy-scyllo-inositol; Dihydrostreptomycin 6-phosphate; 1-Amino-1-deoxy-scyllo-inositol 4-phosphate; 1-Guanidino-1-deoxy-scyllo-inositol 4-phosphate; 1D-1-Guanidino-3-amino-1,3-dideoxy-scyllo-inositol; dTDP-L-rhamnose; dTDP-L-dihydrostreptose; 1D-myo-Inositol 3-phosphate; 1-Guanidino-1-deoxy-scyllo-inositol; 1D-1-Guanidino-1-deoxy-3-dehydro-scyllo-inositol; O-(1->4)-alpha-L-Dihydrostreptosyl-streptidine 6-phosphate; NDP-N-methyl-L-glucosamine; N1-Amidinostreptamine 6-phosphate; dTDP-4-oxo-6-deoxy-D-glucose

Drugs
* Streptomycin (INN)
